MapMan bin: Protein homeostasis > proteolysis > serine-type peptidase activities > S10-class serine carboxypeptidase (SCPL)
Species: Cenchrus purpureus
Database: MapMan bin assignment (PLAZA 5.0)
Identifier: 19.4.2.2
Parent bin: Protein homeostasis > proteolysis > serine-type peptidase activities

Genes assigned to this bin (141):
GWHGAORA007145, GWHGAORA037403, GWHGAORA051080, GWHGAORA005187, GWHGAORA022188, GWHGAORA041290, GWHGAORA031050, GWHGAORA041257, GWHGAORA028535, GWHGAORA023460, GWHGAORA056225, GWHGAORA000961, GWHGAORA026531, GWHGAORA039977, GWHGAORA044031, GWHGAORA059530, GWHGAORA050993, GWHGAORA033671, GWHGAORA018111, GWHGAORA038980, GWHGAORA056804, GWHGAORA007877, GWHGAORA032050, GWHGAORA023213, GWHGAORA062383,
GWHGAORA059948, GWHGAORA042362, GWHGAORA006052, GWHGAORA050550, GWHGAORA040024, GWHGAORA064978, GWHGAORA028536, GWHGAORA001666, GWHGAORA042237, GWHGAORA033534, GWHGAORA033670, GWHGAORA041289, GWHGAORA012945, GWHGAORA028486, GWHGAORA052625, GWHGAORA001051, GWHGAORA005098, GWHGAORA008874, GWHGAORA001801, GWHGAORA047894, GWHGAORA004229, GWHGAORA007133, GWHGAORA027734, GWHGAORA012901, GWHGAORA001056,
GWHGAORA039245, GWHGAORA033621, GWHGAORA002518, GWHGAORA033673, GWHGAORA029892, GWHGAORA017059, GWHGAORA012367, GWHGAORA028485, GWHGAORA051079, GWHGAORA004017, GWHGAORA026534, GWHGAORA007882, GWHGAORA057954, GWHGAORA007875, GWHGAORA040301, GWHGAORA015921, GWHGAORA037319, GWHGAORA005131, GWHGAORA032329, GWHGAORA052623, GWHGAORA047411, GWHGAORA048647, GWHGAORA007874, GWHGAORA061100, GWHGAORA024593,
GWHGAORA053043, GWHGAORA028195, GWHGAORA028487, GWHGAORA027773, GWHGAORA040022, GWHGAORA043677, GWHGAORA039978, GWHGAORA047893, GWHGAORA064921, GWHGAORA001048, GWHGAORA033674, GWHGAORA038983, GWHGAORA033550, GWHGAORA039175, GWHGAORA025598, GWHGAORA039979, GWHGAORA035979, GWHGAORA014893, GWHGAORA045354, GWHGAORA001639, GWHGAORA031067, GWHGAORA042236, GWHGAORA033622, GWHGAORA064499, GWHGAORA022791,
GWHGAORA054875, GWHGAORA057994, GWHGAORA028537, GWHGAORA041258, GWHGAORA061498, GWHGAORA044042, GWHGAORA005132, GWHGAORA037402, GWHGAORA051066, GWHGAORA022790, GWHGAORA027771, GWHGAORA033669, GWHGAORA047888, GWHGAORA040023, GWHGAORA047896, GWHGAORA005097, GWHGAORA007876, GWHGAORA047892, GWHGAORA007873, GWHGAORA019513, GWHGAORA030744, GWHGAORA043472, GWHGAORA056226, GWHGAORA007878, GWHGAORA004363,
GWHGAORA027772, GWHGAORA052972, GWHGAORA047895, GWHGAORA004587, GWHGAORA049768, GWHGAORA004016, GWHGAORA042238, GWHGAORA049815, GWHGAORA056201, GWHGAORA023459, GWHGAORA053313, GWHGAORA052626, GWHGAORA040015, GWHGAORA004018, GWHGAORA008971, GWHGAORA049769
